Phosphatidylethanolamine biosynthesis in Paenochrobactrum gallinarii

Class: Phospholipid metabolism. Proteins placed by automatic annotation (unreviewed entries).

Sub-pathway: phosphatidylethanolamine from CDP-diacylglycerol
Step 2 of 2: phosphatidylserine decarboxylase (EC 4.1.1.65). Genes: psd (FHS77_001608, A0A841LW04), psd (FHS77_000765, A0A841M1J4)
  a 1,2-diacyl-sn-glycero-3-phospho-L-serine + H(+) = a 1,2-diacyl-sn-glycero-3-phosphoethanolamine + CO2 [RHEA:20828]
